A KEGG organism pathway
Organism: Mucilaginibacter ginsenosidivorans (Prokaryotes > Bacteria > Bacteroidota > Mucilaginibacter)
Projected from a reference pathway through KEGG orthologs, so not all of it need apply to this organism.

[Reactions]
* UDP-glucose => UDP-glucuronate. UDP-glucose + H2O + 2 NAD+ <=> UDP-glucuronate + 2 NADH + 2 H+ (R00286, EC 1.1.1.22). Catalysed by UDPglucose 6-dehydrogenase: FRZ54_09095.
* beta-D-Glucuronoside => D-Glucuronate. H2O + beta-D-Glucuronoside <=> D-Glucuronate + Alcohol (R01478, EC 3.2.1.31). Catalysed by beta-glucuronidase: FRZ54_04270.
* L-Gulonate <=> L-Gulono-1,4-lactone. L-Gulono-1,4-lactone + H2O <=> L-Gulonate (R02933, EC 3.1.1.17). Catalysed by gluconolactonase: FRZ54_14690, FRZ54_16220, FRZ54_17935, FRZ54_22505.
* L-Ribulose 5-phosphate <=> D-Xylulose 5-phosphate (R05850, EC 5.1.3.4). Catalysed by L-ribulose-5-phosphate 4-epimerase: FRZ54_19225.
* myo-Inositol => D-Glucuronate. myo-Inositol + Oxygen <=> D-Glucuronate + H2O (R01184, EC 1.13.99.1). Catalysed by inositol oxygenase: FRZ54_12290.
* L-Galactose => L-Galactono-1,4-lactone. L-Galactose + NAD+ <=> L-Galactono-1,4-lactone + NADH + H+ (R07675, EC 1.1.1.122). Catalysed by D-threo-aldose 1-dehydrogenase: FRZ54_02850.
* 2,5-Dioxopentanoate <=> 2-Oxoglutarate. 2,5-Dioxopentanoate + NADP+ + H2O <=> 2-Oxoglutarate + NADPH + H+ (R00264, EC 1.2.1.26). Catalysed by 2,5-dioxopentanoate dehydrogenase: FRZ54_11705.
* 2-Dehydro-3-deoxy-D-xylonate <=> 2,5-Dioxopentanoate. 2-Dehydro-3-deoxy-D-xylonate <=> 2,5-Dioxopentanoate + H2O (R09186, EC 4.2.1.141). Catalysed by 2-dehydro-3-deoxy-D-arabinonate dehydratase: FRZ54_15315.
* L-Arabinonate <=> 2-Dehydro-3-deoxy-L-arabinonate. L-Arabinonate <=> 2-Dehydro-3-deoxy-L-arabinonate + H2O (R02522, EC 4.2.1.25). Catalysed by L-arabonate dehydrase: FRZ54_12055.
* 3-Dehydro-L-gulonate <=> (4R,5S)-4,5,6-Trihydroxy-2,3-dioxohexanoate. 3-Dehydro-L-gulonate + NAD+ <=> (4R,5S)-4,5,6-Trihydroxy-2,3-dioxohexanoate + NADH + H+ (R02637, EC 1.1.1.130). Catalysed by 3-dehydro-L-gulonate 2-dehydrogenase: FRZ54_22780.
* 3-Dehydro-L-gulonate <=> (4R,5S)-4,5,6-Trihydroxy-2,3-dioxohexanoate. 3-Dehydro-L-gulonate + NADP+ <=> (4R,5S)-4,5,6-Trihydroxy-2,3-dioxohexanoate + NADPH + H+ (R02639, EC 1.1.1.130). Catalysed by 3-dehydro-L-gulonate 2-dehydrogenase: FRZ54_22780.

Name of this pathway: Ascorbate and aldarate metabolism - Mucilaginibacter ginsenosidivorans
KEGG pathway mgin00053
Class: Metabolism > Carbohydrate metabolism
